# Streptomyces canus NBC_01585

Carbohydrate-active enzymes of this genome, by CAZy family (locus or protein name [GenBank protein]).
Taxonomy ID: 58343
Lineage: cellular organisms; Bacteria; Bacillati; Actinomycetota; Actinomycetes; Kitasatosporales; Streptomycetaceae; Streptomyces; Streptomyces aurantiacus group
Glycoside Hydrolases (GH) in 276 proteins; GlycosylTransferases (GT) in 67 proteins; Polysaccharide Lyases (PL) in 23 proteins; Carbohydrate Esterases (CE) in 28 proteins; Auxiliary Activitys (AA) in 4 proteins; Carbohydrate-Binding Modules (CBM) in 118 proteins

GH1
  OG925_32745 [WSD88750.1]
  OG925_04135 [WSD83525.1]
  OG925_48770 [WSD92469.1]
  OG925_07985 [WSD84235.1]
  OG925_30975 [WSD88429.1]
  OG925_22205 [WSD86846.1]
GH2
  OG925_33245 (UidA) [WSD88843.1]
  OG925_12250 [WSD85017.1]
  OG925_13415 [WSD85234.1]
  OG925_14545 [WSD85439.1]
  OG925_08505 [WSD84335.1]
  OG925_48665 [WSD91690.1]
  OG925_48760 (UidA) [WSD91707.1]
  OG925_06995 [WSD84046.1]
  OG925_10235 [WSD84647.1]
  OG925_08610 [WSD84356.1]
GH2+CBMnc+GH2
  OG925_11430 [WSD84860.1]
GH3
  OG925_13220 [WSD85197.1]
  OG925_13205 [WSD85194.1]
  OG925_20690 [WSD86570.1]
  OG925_31200 [WSD88472.1]
  OG925_18140 [WSD86099.1]
  OG925_33985 [WSD88982.1]
  OG925_02175 [WSD92023.1]
GH3+CBM6
  OG925_15750 [WSD85659.1]
GH4
  OG925_03985 [WSD83497.1]
  OG925_31850 [WSD88590.1]
  OG925_10205 [WSD84642.1]
GH5
  OG925_14475 [WSD85427.1]
  OG925_13215 [WSD85196.1]
  OG925_48735 [WSD91703.1]
  OG925_08420 [WSD84319.1]
  OG925_06750 [WSD84002.1]
GH5+CBM2
  OG925_27830 [WSD87860.1]
  OG925_41530 [WSD90407.1]
GH5+CBM46
  OG925_05440 [WSD83767.1]
GH6
  OG925_30735 [WSD88384.1]
  OG925_40270 [WSD92388.1]
GH10
  OG925_40730 [WSD90256.1]
GH10+CBM13
  OG925_41770 [WSD90451.1]
GH10+CBM2
  OG925_20680 [WSD86568.1]
GH10+GH62
  OG925_06020 [WSD83872.1]
GH11
  OG925_28440 [WSD87975.1]
GH12
  OG925_15715 [WSD85652.1]
GH12+CBM2
  OG925_04975 [WSD83683.1]
GH13
  OG925_46065 [WSD91224.1]
  OG925_46060 (TreS) [WSD91223.1]
  OG925_24550 [WSD87281.1]
  OG925_49270 [WSD91782.1]
  OG925_10095 [WSD84621.1]
  OG925_17025 (TreS) [WSD85894.1]
  OG925_12805 (TreY) [WSD85118.1]
  OG925_43155 [WSD90690.1]
  OG925_35235 [WSD89216.1]
  OG925_17020 [WSD85893.1]
  OG925_35245 [WSD89218.1]
GH13+CBM41+CBM41+CBM48+GH13
  OG925_35250 (PulA) [WSD89219.1]
GH15
  OG925_02470 [WSD83246.1]
  OG925_38110 [WSD92375.1]
  OG925_41845 [WSD90466.1]
  OG925_44945 (fragment) [WSD91017.1]
  OG925_44160 [WSD90876.1]
  OG925_37745 [WSD89698.1]
GH16
  OG925_46690 [WSD91337.1]
GH16+CBM13
  OG925_07200 [WSD84085.1]
GH16+CBM6
  OG925_10315 [WSD84662.1]
GH18
  OG925_40355 [WSD90186.1]
  OG925_21770 [WSD86765.1]
GH20
  OG925_30120 [WSD88275.1]
  OG925_20025 [WSD86445.1]
GH20+CBMnc
  OG925_08460 [WSD84326.1]
GH23
  OG925_26670 [WSD92272.1]
  OG925_50110 [WSD91928.1]
  OG925_50850 [WSD92583.1]
  OG925_00370 [WSD82906.1]
GH25
  OG925_16885 [WSD85869.1]
  OG925_37665 [WSD89682.1]
  OG925_17775 [WSD86033.1]
GH26
  OG925_20870 [WSD86604.1]
GH27+CBM13
  OG925_06010 [WSD83870.1]
GH27+CBM35
  OG925_45845 [WSD91183.1]
GH27+CBM35+CBM13
  OG925_06730 [WSD83998.1]
GH27+CBM51
  OG925_43605 [WSD90773.1]
GH27+GH18
  OG925_10825 [WSD84751.1]
GH28
  OG925_12520 [WSD85062.1]
GH28+GH29+CBM32
  OG925_10830 [WSD92110.1]
GH29
  OG925_47485 [WSD91480.1]
  OG925_43305 [WSD90718.1]
  OG925_10195 [WSD84640.1]
  OG925_08455 [WSD84325.1]
GH29+CBM13
  OG925_05000 [WSD83687.1]
  OG925_05820 [WSD83835.1]
  OG925_05990 [WSD83866.1]
GH30
  OG925_30655 [WSD88368.1]
  OG925_05230 [WSD83730.1]
GH30+CBM13
  OG925_12230 [WSD85013.1]
GH31
  OG925_43815 [WSD90814.1]
  OG925_40570 [WSD90227.1]
  OG925_15705 [WSD85650.1]
  OG925_29975 (YicI) [WSD88249.1]
  OG925_43320 [WSD90721.1]
GH31+CBM108
  OG925_43340 [WSD92415.1]
GH32
  OG925_02620 [WSD83269.1]
  OG925_33395 [WSD88872.1]
  OG925_33165 [WSD88829.1]
  OG925_02600 [WSD83265.1]
  OG925_02170 [WSD83195.1]
GH33
  OG925_10795 [WSD84746.1]
GH35
  OG925_07470 [WSD84137.1]
  OG925_07465 [WSD84136.1]
  OG925_33720 [WSD88932.1]
  OG925_36380 [WSD89437.1]
GH35+CBM51
  OG925_05695 [WSD92058.1]
  OG925_43330 [WSD90723.1]
  OG925_43325 [WSD90722.1]
GH36
  OG925_05430 [WSD83765.1]
  OG925_41690 [WSD90437.1]
  OG925_09560 [WSD84524.1]
  OG925_12380 [WSD85038.1]
  OG925_30960 [WSD88426.1]
GH38
  OG925_08410 [WSD84317.1]
  OG925_10200 [WSD84641.1]
  OG925_13180 [WSD85189.1]
  OG925_46540 [WSD91310.1]
GH39
  OG925_38465 [WSD89830.1]
GH39+CBM13
  OG925_05830 [WSD83837.1]
GH39+CBM35+CBM35+CBM35
  OG925_41705 [WSD92398.1]
GH42
  OG925_47490 [WSD91481.1]
  OG925_05390 [WSD83759.1]
  OG925_48730 [WSD91702.1]
  OG925_15725 [WSD85654.1]
  OG925_44620 [WSD90958.1]
  OG925_13515 [WSD85250.1]
  OG925_07735 [WSD84188.1]
  OG925_05425 [WSD83764.1]
  OG925_30965 [WSD88427.1]
GH43
  OG925_12485 [WSD85055.1]
  OG925_33705 [WSD88929.1]
  OG925_05435 [WSD83766.1]
  OG925_33830 [WSD88952.1]
  OG925_09310 [WSD92088.1]
GH43+CBM13
  OG925_12480 [WSD85054.1]
GH43+CBM42
  OG925_08125 [WSD84261.1]
  OG925_06255 [WSD83913.1]
GH43+CBM6
  OG925_06005 [WSD83869.1]
  OG925_13625 [WSD85267.1]
GH43+CBM91
  OG925_37385 [WSD89628.1]
  OG925_06015 [WSD83871.1]
  OG925_07990 [WSD84236.1]
  OG925_12565 [WSD85071.1]
GH43+GH43
  OG925_46640 [WSD91327.1]
  OG925_37435 [WSD89638.1]
GH46
  OG925_11775 [WSD84927.1]
  OG925_36305 [WSD89422.1]
  OG925_46725 [WSD92455.1]
GH51
  OG925_35145 [WSD89200.1]
  OG925_34815 [WSD89136.1]
  OG925_33710 [WSD88930.1]
  OG925_12350 (fragment) [WSD85035.1]
  OG925_39505 [WSD90029.1]
GH53
  OG925_46490 [WSD91302.1]
  OG925_21585 [WSD86732.1]
  OG925_09130 [WSD84449.1]
  OG925_14630 [WSD85454.1]
GH54+CBM13
  OG925_34820 [WSD89137.1]
GH59
  OG925_02065 [WSD83179.1]
GH59+CBM13
  OG925_05825 [WSD83836.1]
  OG925_14415 [WSD85415.1]
GH59+CBM51
  OG925_02880 [WSD83311.1]
GH62
  OG925_43410 (fragment) [WSD90738.1]
GH63
  OG925_32920 [WSD88785.1]
  OG925_41730 [WSD90443.1]
GH64
  OG925_06400 [WSD83940.1]
GH65
  OG925_47115 [WSD91410.1]
  OG925_06460 [WSD83951.1]
GH67
  OG925_13510 [WSD85249.1]
GH74
  OG925_15730 [WSD85655.1]
GH74+CBM2
  OG925_10890 [WSD84761.1]
GH75
  OG925_44890 [WSD91010.1]
GH77
  OG925_31910 (MalQ) [WSD88601.1]
GH78
  OG925_47725 [WSD91526.1]
  OG925_48700 [WSD91696.1]
  OG925_07400 [WSD84124.1]
  OG925_47720 [WSD91525.1]
  OG925_48745 [WSD91705.1]
  OG925_48680 (fragment) [WSD92467.1]
GH84
  OG925_13165 [WSD85186.1]
GH85
  OG925_08415 [WSD84318.1]
GH87+CBM32
  OG925_10090 [WSD84620.1]
GH89+CBM108
  OG925_43290 [WSD90715.1]
GH92
  OG925_13550 [WSD85257.1]
GH93
  OG925_05385 [WSD83758.1]
GH93+CBM13+CBM13
  OG925_47515 [WSD91486.1]
GH95
  OG925_46650 [WSD91329.1]
  OG925_15720 [WSD85653.1]
  OG925_45850 [WSD91184.1]
  OG925_05950 [WSD83858.1]
GH97
  OG925_44490 [WSD90933.1]
  OG925_05945 [WSD83857.1]
GH105
  OG925_10840 [WSD84753.1]
GH106
  OG925_44035 [WSD90852.1]
GH114
  OG925_35495 [WSD89264.1]
  OG925_33715 [WSD88931.1]
GH115
  OG925_43170 [WSD92414.1]
GH121
  OG925_09345 [WSD84487.1]
GH123
  OG925_43335 [WSD90724.1]
GH127
  OG925_03115 [WSD83344.1]
  OG925_09320 [WSD92089.1]
GH136
  OG925_14420 [WSD85416.1]
  OG925_44695 [WSD90973.1]
GH141+CBM13
  OG925_05115 [WSD83707.1]
GH146
  OG925_09315 [WSD84482.1]
  OG925_04775 [WSD83648.1]
GH154
  OG925_03860 [WSD83473.1]
  OG925_12465 [WSD85051.1]
  OG925_37580 [WSD89665.1]
GH171
  OG925_38700 [WSD89875.1]
GH176
  OG925_14890 [WSD85502.1]
  OG925_49245 [WSD91777.1]
  OG925_32915 [WSD88784.1]
GH178
  OG925_34465 [WSD89075.1]
GH184
  OG925_18715 [WSD86202.1]
GHnc
  OG925_18485 [WSD86164.1]
  OG925_25280 (fragment) [WSD87408.1]
  OG925_34395 [WSD89061.1]
  OG925_36505 [WSD89461.1]
  OG925_34680 [WSD92351.1]
  OG925_31515 [WSD88530.1]
  OG925_43150 [WSD90689.1]
  OG925_14495 [WSD85429.1]
  OG925_20350 [WSD86507.1]
  OG925_28920 [WSD88063.1]
  OG925_37945 [WSD89737.1]
  OG925_21555 [WSD86726.1]
  OG925_46380 [WSD91282.1]
GHnc+CBM13
  OG925_24160 [WSD87206.1]
GHnc+CBM50
  OG925_38225 [WSD89784.1]
  OG925_08535 [WSD84341.1]
  OG925_29190 [WSD88112.1]
  OG925_29195 [WSD88113.1]
GT1
  OG925_12735 (MgT) [WSD85104.1]
  OG925_06735 [WSD83999.1]
  OG925_03775 [WSD83457.1]
GT2
  OG925_07525 [WSD84148.1]
  OG925_20855 [WSD86601.1]
  OG925_42455 (MftF) [WSD90566.1]
  OG925_19905 [WSD86422.1]
  OG925_44680 [WSD90970.1]
  OG925_30745 [WSD88386.1]
  OG925_29870 [WSD88232.1]
  OG925_25985 [WSD87530.1]
  OG925_19890 [WSD86419.1]
  OG925_08845 [WSD84395.1]
  OG925_24885 [WSD87341.1]
  OG925_38485 [WSD89834.1]
  OG925_44315 [WSD92429.1]
  OG925_40395 [WSD90194.1]
  OG925_32380 [WSD88685.1]
  OG925_32330 [WSD88675.1]
  OG925_06805 [WSD84012.1]
  OG925_29565 [WSD88179.1]
  OG925_18645 [WSD86190.1]
  OG925_20875 [WSD86605.1]
  OG925_13110 [WSD85176.1]
GT4
  OG925_08880 [WSD92085.1]
  OG925_34460 [WSD89074.1]
  OG925_38090 [WSD89760.1]
  OG925_48420 (fragment) [WSD91648.1]
  OG925_43120 [WSD90683.1]
  OG925_31530 [WSD88533.1]
  OG925_40450 [WSD90205.1]
  OG925_27085 (MshA) [WSD87725.1]
  OG925_10455 [WSD84687.1]
  OG925_40455 [WSD90206.1]
  OG925_18500 [WSD86167.1]
  OG925_32050 [WSD92326.1]
  OG925_08520 (GlgA) [WSD84338.1]
  OG925_35725 [WSD89308.1]
  OG925_08920 [WSD84409.1]
  OG925_31555 [WSD88538.1]
  OG925_39880 [WSD90095.1]
  OG925_33645 [WSD88917.1]
GT8
  OG925_19925 [WSD86426.1]
GT20
  OG925_27420 [WSD87785.1]
GT28
  OG925_35995 (MurG) [WSD89361.1]
GT35
  OG925_17010 [WSD85891.1]
GT39
  OG925_28900 [WSD88059.1]
  OG925_41470 [WSD90397.1]
GT51
  OG925_23325 [WSD87052.1]
  OG925_25465 [WSD87440.1]
  OG925_19040 [WSD86267.1]
  OG925_30455 [WSD88335.1]
GT81
  OG925_27425 [WSD87786.1]
GT87
  OG925_34330 [WSD89048.1]
  OG925_44710 [WSD90976.1]
GT119
  OG925_25210 [WSD87396.1]
  OG925_17695 [WSD86018.1]
  OG925_35990 (FtsW) [WSD89360.1]
  OG925_32270 (RodA) [WSD88663.1]
GTnc
  OG925_23015 [WSD86997.1]
  OG925_38480 [WSD89833.1]
  OG925_38285 [WSD89795.1]
  OG925_09645 [WSD84539.1]
  OG925_29635 [WSD88190.1]
PL1
  OG925_37405 [WSD89632.1]
  OG925_43405 [WSD90737.1]
  OG925_24790 [WSD92251.1]
  OG925_37370 [WSD89625.1]
PL1+CE8
  OG925_26820 [WSD87674.1]
  OG925_37390 [WSD89629.1]
PL3
  OG925_09120 [WSD84447.1]
  OG925_43400 [WSD90736.1]
PL4
  OG925_12475 [WSD85053.1]
PL8
  OG925_16405 [WSD85778.1]
PL9
  OG925_37440 [WSD89639.1]
  OG925_08195 [WSD84275.1]
  OG925_14645 [WSD85457.1]
  OG925_09125 [WSD84448.1]
  OG925_37425 [WSD89636.1]
PL11
  OG925_10895 [WSD84762.1]
  OG925_14625 [WSD92142.1]
PL12
  OG925_08895 [WSD84404.1]
PL26
  OG925_39805 [WSD90082.1]
PL38
  OG925_46630 [WSD91325.1]
PL42
  OG925_07340 [WSD84112.1]
PLnc
  OG925_46635 [WSD91326.1]
CE1
  OG925_42900 [WSD92412.1]
CE1+CBM2
  OG925_43415 [WSD90739.1]
CE2
  OG925_08055 [WSD84249.1]
CE4
  OG925_28435 [WSD87974.1]
  OG925_08300 [WSD84295.1]
  OG925_47125 [WSD91412.1]
CE4+GT2
  OG925_30015 [WSD88256.1]
  OG925_21760 [WSD86763.1]
  OG925_01210 [WSD83050.1]
CE5
  OG925_46440 [WSD91292.1]
CE7
  OG925_13545 [WSD85256.1]
  OG925_44775 [WSD90987.1]
CE8
  OG925_37415 [WSD89634.1]
  OG925_37410 [WSD89633.1]
CE9
  OG925_27395 (NagA) [WSD87781.1]
CE12
  OG925_14640 [WSD85456.1]
  OG925_37400 [WSD89631.1]
  OG925_14635 [WSD85455.1]
  OG925_12470 [WSD85052.1]
CE14
  OG925_19385 (McA) [WSD92191.1]
  OG925_24900 [WSD87344.1]
  OG925_18775 (MshB) [WSD86214.1]
CEnc
  OG925_14295 (fragment) [WSD92141.1]
CEnc+CBM13
  OG925_35160 [WSD89201.1]
  OG925_05815 [WSD83834.1]
CEnc+CBM2
  OG925_06000 [WSD83868.1]
AA10
  OG925_12935 [WSD85142.1]
  OG925_38420 [WSD89821.1]
  OG925_30765 [WSD88389.1]
AA10+CBM2
  OG925_13555 [WSD85258.1]
CBM2
  OG925_12200 [WSD85007.1]
CBM2+GH18
  OG925_17385 [WSD85960.1]
  OG925_30940 [WSD88422.1]
CBM2+GH48
  OG925_10885 [WSD84760.1]
CBM2+GH5
  OG925_10880 [WSD84759.1]
CBM2+GH6
  OG925_10875 [WSD84758.1]
CBM4+GH9
  OG925_06990 [WSD84045.1]
CBM6
  OG925_10695 [WSD84727.1]
CBM11+GH3
  OG925_16435 [WSD85784.1]
CBM12
  OG925_34155 [WSD89015.1]
CBM13
  OG925_31615 [WSD88549.1]
  OG925_14665 [WSD85459.1]
  OG925_35150 [WSD92355.1]
  OG925_31620 [WSD88550.1]
  OG925_01955 [WSD83161.1]
  OG925_08070 [WSD84252.1]
  OG925_04985 [WSD83685.1]
  OG925_23105 [WSD87014.1]
CBM13+GH141
  OG925_05845 [WSD83839.1]
CBM13+GH19
  OG925_07500 [WSD84143.1]
CBM13+GH43
  OG925_09350 [WSD84488.1]
CBM13+GH54
  OG925_05835 [WSD83838.1]
CBM13+GH55
  OG925_07495 [WSD84142.1]
CBM13+GH62
  OG925_13610 [WSD92135.1]
  OG925_35130 [WSD89198.1]
  OG925_41765 [WSD90450.1]
CBM13+GH74
  OG925_24125 [WSD87199.1]
CBM16+GH18
  OG925_10190 [WSD84639.1]
  OG925_19215 [WSD86299.1]
CBM32
  OG925_33280 [WSD88849.1]
  OG925_41535 [WSD90408.1]
CBM32+CBM32+GH55
  OG925_48460 [WSD91654.1]
CBM32+CBM6
  OG925_03855 [WSD83472.1]
CBM32+GH53
  OG925_14660 [WSD85458.1]
CBM32+GH92+CBM32
  OG925_13505 [WSD92134.1]
CBM35
  OG925_27385 [WSD87779.1]
  OG925_10820 [WSD84750.1]
CBM35+CBM35+CBM35+GH39
  OG925_43490 [WSD90752.1]
CBM35+GH39+CBM35+CBM35
  OG925_41665 [WSD90432.1]
CBM35+PL9
  OG925_24455 [WSD87264.1]
CBM42
  OG925_37065 [WSD89566.1]
CBM47+CBM13+GH141
  OG925_05110 [WSD83706.1]
CBM48+GH13
  OG925_46050 (GlgB) [WSD91221.1]
  OG925_12830 (TreZ) [WSD85123.1]
  OG925_17035 (GlgB) [WSD85896.1]
  OG925_46080 (GlgX) [WSD92448.1]
  OG925_16950 (GlgX) [WSD85879.1]
  OG925_12800 (GlgX) [WSD85117.1]
CBM50
  OG925_09555 [WSD84523.1]
  OG925_51565 [WSD92709.1]
CBM63
  OG925_04980 [WSD83684.1]
  OG925_05935 [WSD83855.1]
CBM66+CBM66+CBM66+GH32+CBM66
  OG925_33170 [WSD88830.1]
CBMnc
  OG925_40970 [WSD92392.1]
  OG925_29400 [WSD88148.1]
  OG925_06960 [WSD84039.1]
  OG925_07015 [WSD84049.1]
CBMnc+GH39
  OG925_03095 [WSD83340.1]
CBMnc+GH78
  OG925_04750 [WSD83643.1]